Pathway: Efferocytosis - Pseudomonas silvicola
KEGG pathway psiv04148
Organism: Pseudomonas silvicola (Prokaryotes > Bacteria > other Gammaproteobacteria > Pseudomonas)
Projected from a reference pathway through KEGG orthologs, so not all of it need apply to this organism.
Only part of this genome's gene assignments is listed here.
Class: Cellular Processes > Transport and catabolism

[Genes]
petA (LZ023_09580): ubiquinol-cytochrome c reductase iron-sulfur subunit [K00411; EC 7.1.1.8]
